Organism: Cochlearius cochlearius. Proteins placed by automatic annotation (unreviewed entries).

Other members. Genes: Phka2_1 (COCCOC_R15186, A0A7K8PJL0), Phka2_0 (COCCOC_R05147, A0A7K8PJV1), Phkb (COCCOC_R04268, A0A7K8PKQ2), Phka1 (COCCOC_R09995, A0A7K8PTN2)

Pathway: glycogen metabolism (glycan biosynthesis) in Cochlearius cochlearius.
